# Protein modification > phosphorylation > protein aspartate phosphatase superfamily > FCP phosphatase families > subcluster D phosphatase

Organism: Prasinoderma coloniale
Source: MapMan bin assignment (PLAZA 5.0)

Genes assigned to this bin (1):
- PRCOL_00000302

Identifier: 18.4.26.1.2
Parent bin: Protein modification > phosphorylation > protein aspartate phosphatase superfamily > FCP phosphatase families
